A KEGG organism pathway
Organism: Streptomyces okerensis (Prokaryotes > Bacteria > Actinomycetota > Streptomyces)
The steps and any description are KEGG's general ones. This genome's genes are matched to them by orthology.
Only part of this genome's gene assignments is listed here.

Genes
  ACE1N8_29895: exo-alpha-sialidase [K01186; EC 3.2.1.18]
  ACE1N8_21840: glycoside hydrolase family 20 protein [K12373; EC 3.2.1.52]

The pathway described above: Lysosome - Streptomyces okerensis
KEGG pathway soke04142
Class: Cellular Processes > Transport and catabolism

Lysosomes are membrane-delimited organelles in animal cells serving as the cell's main digestive compartment to which all sorts of macromolecules are delivered for degradation. They contain more than 40 hydrolases in an acidic environment (pH of about 5). After synthesis in the ER, lysosomal enzymes are decorated with mannose-6-phosphate residues, which are recognized by mannose-6-phosphate receptors in the trans-Golgi network. They are packaged into clathrin-coated vesicles and are transported to late endosomes. Substances for digestion are acquired by the lysosomes via a series of processes including endocytosis, phagocytosis, and autophagy.
